# Redox homeostasis > thiol-based redox regulation > thioredoxin activities > Z-type thioredoxin

Organism: Dioscorea dumetorum
Source: MapMan bin assignment (PLAZA 5.0)

Genes assigned to this bin (2):
- DDU309G0004
- DDU314G0268

Identifier: 10.4.3.7
Parent bin: Redox homeostasis > thiol-based redox regulation > thioredoxin activities
